Pathway: One carbon pool by folate - Naumovozyma dairenensis
KEGG pathway ndi00670
Organism: Naumovozyma dairenensis (Eukaryotes > Fungi > Ascomycetes > Saccharomycetes)
Derived from the reference map by orthology, which does not show that the pathway is active here.
Class: Metabolism > Metabolism of cofactors and vitamins

## C1-unit interconversion, eukaryotes (module M00141, complete in this genome)
(1) Tetrahydrofolate <=> 5,10-Methylenetetrahydrofolate. 5,10-Methylenetetrahydrofolate + Glycine + H2O <=> Tetrahydrofolate + L-Serine (R00945, EC 2.1.2.1). Catalysed by glycine hydroxymethyltransferase: NDAI0B04670 (NDAI_0B04670), NDAI0G03140 (NDAI_0G03140).
(2) 5,10-Methylenetetrahydrofolate <=> 5,10-Methenyltetrahydrofolate. 5,10-Methylenetetrahydrofolate + NADP+ <=> 5,10-Methenyltetrahydrofolate + NADPH (R01220, EC 1.5.1.5). Catalysed by methylenetetrahydrofolate dehydrogenase (NADP+) / methenyltetrahydrofolate cyclohydrolase / formyltetrahydrofolate synthetase: NDAI0A07650 (NDAI_0A07650), NDAI0D02270 (NDAI_0D02270). Alternatively: 5,10-Methylenetetrahydrofolate + NAD+ <=> 5,10-Methenyltetrahydrofolate + NADH (R01218, EC 1.5.1.15). Catalysed by methylenetetrahydrofolate dehydrogenase (NAD+): NDAI0A03210 (NDAI_0A03210).
(3) 5,10-Methenyltetrahydrofolate <=> 10-Formyltetrahydrofolate. 5,10-Methenyltetrahydrofolate + H2O <=> 10-Formyltetrahydrofolate + H+ (R01655, EC 3.5.4.9). Catalysed by methylenetetrahydrofolate dehydrogenase (NADP+) / methenyltetrahydrofolate cyclohydrolase / formyltetrahydrofolate synthetase: NDAI0A07650, NDAI0D02270.
(4) 10-Formyltetrahydrofolate <=> Tetrahydrofolate. Tetrahydrofolate + Formate + ATP <=> ADP + Orthophosphate + 10-Formyltetrahydrofolate (R00943, EC 6.3.4.3). Catalysed by methylenetetrahydrofolate dehydrogenase (NADP+) / methenyltetrahydrofolate cyclohydrolase / formyltetrahydrofolate synthetase: NDAI0A07650, NDAI0D02270.

## Cysteine biosynthesis, homocysteine + serine => cysteine (module M00338, complete in this genome)
(1) L-Serine + L-Homocysteine => L-Cystathionine. L-Serine + L-Homocysteine <=> L-Cystathionine + H2O (R01290, EC 4.2.1.22). Catalysed by cystathionine beta-synthase: NDAI0H00500 (NDAI_0H00500).
(2) L-Cystathionine => L-Cysteine. L-Cystathionine + H2O <=> L-Cysteine + Ammonia + 2-Oxobutanoate (R01001, EC 4.4.1.1). Catalysed by cystathionine gamma-lyase: NDAI0H02400 (NDAI_0H02400).

## Methionine degradation (module M00035, partly present)
(1) L-Methionine => S-Adenosyl-L-methionine. Orthophosphate + Diphosphate + S-Adenosyl-L-methionine <=> ATP + L-Methionine + H2O (R00177, EC 2.5.1.6). Catalysed by S-adenosylmethionine synthetase: NDAI0F04340 (NDAI_0F04340).
(2) S-Adenosyl-L-methionine => S-Adenosyl-L-homocysteine. Reaction R04858. No gene is listed for this step.
(3) S-Adenosyl-L-homocysteine => L-Homocysteine. S-Adenosyl-L-homocysteine + H2O <=> Adenosine + L-Homocysteine (R00192, EC 3.13.2.1). Catalysed by adenosylhomocysteinase: NDAI0B06150 (NDAI_0B06150).
(4) L-Serine + L-Homocysteine => L-Cystathionine. Reaction R01290 (NDAI0H00500), as in step 1 of module M00338.

## Further reactions
* Tetrahydrofolate <=> 5,10-Methylenetetrahydrofolate. [Protein]-S8-aminomethyldihydrolipoyllysine + Tetrahydrofolate <=> Dihydrolipoylprotein + 5,10-Methylenetetrahydrofolate + Ammonia (R04125, EC 2.1.2.10). Catalysed by glycine cleavage system T protein (aminomethyltransferase): NDAI0A05880 (NDAI_0A05880).
* 5,10-Methylenetetrahydrofolate => 5-Methyltetrahydrofolate. 5-Methyltetrahydrofolate + NADP+ <=> 5,10-Methylenetetrahydrofolate + NADPH + H+ (R01224, EC 1.5.1.53). Catalysed by methylenetetrahydrofolate reductase (NADPH): NDAI0E03230 (NDAI_0E03230), NDAI0I01770 (NDAI_0I01770).
* 5,10-Methylenetetrahydrofolate <=> Dihydrofolate. dUMP + 5,10-Methylenetetrahydrofolate <=> Dihydrofolate + dTMP (R02101, EC 2.1.1.45). Catalysed by thymidylate synthase: NDAI0F00450 (NDAI_0F00450).
* Dihydrofolate <=> Tetrahydrofolate. Tetrahydrofolate + NAD+ <=> Dihydrofolate + NADH + H+ (R00936, EC 1.5.1.3). Catalysed by dihydrofolate reductase: NDAI0E01260 (NDAI_0E01260).
* Dihydrofolate <=> Tetrahydrofolate. Tetrahydrofolate + NADP+ <=> Dihydrofolate + NADPH + H+ (R00939, EC 1.5.1.3). Catalysed by dihydrofolate reductase: NDAI0E01260.
* 5,10-Methenyltetrahydrofolate => Folinic acid. Folinic acid <=> 5,10-Methenyltetrahydrofolate + H2O (R02300, EC 2.1.2.10). Catalysed by glycine cleavage system T protein (aminomethyltransferase): NDAI0A05880.
* Folinic acid => 5,10-Methenyltetrahydrofolate. ATP + Folinic acid + H+ <=> ADP + Orthophosphate + 5,10-Methenyltetrahydrofolate (R02301, EC 6.3.3.2). Catalysed by 5-formyltetrahydrofolate cyclo-ligase: NDAI0D03460 (NDAI_0D03460).
* 5,10-Methenyltetrahydrofolate => Tetrahydrofolate. 5'-Phosphoribosylglycinamide + 5,10-Methenyltetrahydrofolate + H2O <=> 5'-Phosphoribosyl-N-formylglycinamide + Tetrahydrofolate (R04326, EC 2.1.2.2). Catalysed by phosphoribosylglycinamide formyltransferase: NDAI0A04180 (NDAI_0A04180).
* 10-Formyltetrahydrofolate <=> Tetrahydrofolate. 10-Formyltetrahydrofolate + 5'-Phosphoribosylglycinamide <=> Tetrahydrofolate + 5'-Phosphoribosyl-N-formylglycinamide (R04325, EC 2.1.2.2). Catalysed by phosphoribosylglycinamide formyltransferase: NDAI0A04180.
* 10-Formyltetrahydrofolate <=> Tetrahydrofolate. 10-Formyltetrahydrofolate + 1-(5'-Phosphoribosyl)-5-amino-4-imidazolecarboxamide <=> Tetrahydrofolate + 1-(5'-Phosphoribosyl)-5-formamido-4-imidazolecarboxamide (R04560, EC 2.1.2.3). Catalysed by phosphoribosylaminoimidazolecarboxamide formyltransferase / IMP cyclohydrolase: NDAI0E01880 (NDAI_0E01880), NDAI0H02740 (NDAI_0H02740).
* L-Homocysteine => L-Methionine. S-Methyl-L-methionine + L-Homocysteine <=> 2 L-Methionine (R11063, EC 2.1.1.10). Catalysed by homocysteine S-methyltransferase: NDAI0F00250 (NDAI_0F00250).
* Folate => Tetrahydrofolate. Tetrahydrofolate + 2 NAD+ <=> Folate + 2 NADH + 2 H+ (R00937, EC 1.5.1.3). Catalysed by dihydrofolate reductase: NDAI0E01260.
* Folate => Tetrahydrofolate. Tetrahydrofolate + 2 NADP+ <=> Folate + 2 NADPH + 2 H+ (R00940, EC 1.5.1.3). Catalysed by dihydrofolate reductase: NDAI0E01260.
* Folate <=> Dihydrofolate. Dihydrofolate + NAD+ <=> Folate + NADH + H+ (R02235, EC 1.5.1.3). Catalysed by dihydrofolate reductase: NDAI0E01260.
* Folate <=> Dihydrofolate. Dihydrofolate + NADP+ <=> Folate + NADPH + H+ (R02236, EC 1.5.1.3). Catalysed by dihydrofolate reductase: NDAI0E01260.

## Other genes on the map
* NDAI0I01060 (NDAI_0I01060): hypothetical protein [K00281; EC 1.4.4.2]
* NDAI0C06400 (NDAI_0C06400): hypothetical protein [K00382; EC 1.8.1.4]
* NDAI0H01930 (NDAI_0H01930): hypothetical protein [K02437]

## Modules complete in this genome
* C1-unit interconversion, eukaryotes (M00141)
* Cysteine biosynthesis, homocysteine + serine => cysteine (M00338)
* Glycine cleavage system (M00621)
